A KEGG organism pathway
Organism: Mesoplasma melaleucae (Prokaryotes > Bacteria > Mycoplasmatota > Mesoplasma)
Projected from a reference pathway through KEGG orthologs, so not all of it need apply to this organism.
Only part of this genome's gene assignments is listed here.

## Reactions
* L-Selenocysteine => L-Alanine + Hydrogen selenide. L-Selenocysteine + Reduced acceptor <=> Hydrogen selenide + L-Alanine + Acceptor (R03599, EC 4.4.1.16). Catalysed by cysteine desulfurase / selenocysteine lyase: sufS (EMELA_v1c02760).
* L-Selenomethionine => Selenomethionyl-tRNA(Met). ATP + L-Selenomethionine + tRNA(Met) <=> AMP + Diphosphate + Selenomethionyl-tRNA(Met) (R04773, EC 6.1.1.10). Catalysed by methionyl-tRNA synthetase: metS (EMELA_v1c00510).
* Selenite => Hydrogen selenide. Hydrogen selenide + 3 NADP+ + 3 H2O <=> Selenite + 3 NADPH + 5 H+ (R03596, EC 1.8.1.9). Catalysed by thioredoxin reductase (NADPH): trxB (EMELA_v1c00880).
* Methylselenic acid => Methaneselenol. 2 NADPH + 2 H+ + Methylselenic acid <=> 2 NADP+ + 2 H2O + Methaneselenol (R09372, EC 1.8.1.9). Catalysed by thioredoxin reductase (NADPH): trxB.

The pathway described above: Selenocompound metabolism - Mesoplasma melaleucae
KEGG pathway eml00450
Class: Metabolism > Metabolism of other amino acids
